MapMan bin: Vesicle trafficking > multi-pathway trafficking regulation > clathrin coated vesicle (CCV) machinery > AP-2 cargo adaptor complex > large subunit alpha (AP2A)
Species: Marchantia polymorpha
Database: MapMan bin assignment (MapMan store resource 538)
Identifier: 22.5.1.3.1
Parent bin: Vesicle trafficking > multi-pathway trafficking regulation > clathrin coated vesicle (CCV) machinery > AP-2 cargo adaptor complex

Genes assigned to this bin (1):
- mapoly0072s0011
